One subsystem of EMBL GEMs Fimbriimonas ginsengisoli Gsoil 348, a genome-scale metabolic model of Fimbriimonas ginsengisoli Gsoil 348: 12 reactions and 6 genes.
The model file names no subsystems; reactions are grouped by the subsystem or pathway that their identifiers have in BiGG, VMH, KEGG or MetaCyc, so a group may be only a fragment of its pathway.

1. N-Acetylneuraminate pyruvate-lyase, EC 2.5.1.56
   N-Acetyl-D-mannosamine + H2O + Phosphoenolpyruvate -> N-Acetylneuraminate + Phosphate  (cytosol)
   Genes: WP_025229417.1

2. Murein D,D-carboxypeptidase (murein5p3p) (periplasm), EC 3.4.16.4
   H2O + Two linked disacharide pentapeptide and tripeptide murein units (uncrosslinked, middle of chain) -> D-Alanine + Two linked disacharide tetrapeptide and tripeptide murein units (uncrosslinked, middle of chain)  (periplasm)
   Genes: WP_025228300.1 or WP_025229108.1

3. Murein polymerizing transglycosylase
   2 Undecaprenyl-diphospho-N-acetylmuramoyl-(N-acetylglucosamine)-L-ala-D-glu-meso-2,6-diaminopimeloyl-D-ala-D-ala [cytosol] -> 2 H+ [cytosol] + 2 Undecaprenyl diphosphate [cytosol] + Two linked disacharide pentapeptide murein units (uncrosslinked, middle of chain) [periplasm]
   Genes: WP_025227978.1 or WP_025229120.1

4. Murein crosslinking transpeptidase 1A:(A2pm->D-ala) (periplasm)
   Two linked disacharide pentapeptide murein units (uncrosslinked, middle of chain) -> D-Alanine + Two disacharide linked murein units, pentapeptide crosslinked tetrapeptide (A2pm->D-ala) (middle of chain)  (periplasm)
   Genes: WP_025229120.1 or WP_038473307.1

5. Murein D,D-carboxypeptidase (murein5px4p) (periplasm), EC 3.4.16.4
   H2O + Two disacharide linked murein units, pentapeptide crosslinked tetrapeptide (A2pm->D-ala) (middle of chain) -> D-Alanine + Two disacharide linked murein units, tetrapeptide corsslinked tetrapeptide (A2pm->D-ala) (middle of chain)  (periplasm)
   Genes: WP_025228300.1 or WP_025229108.1

6. Murein crosslinking transpeptidase 1B:(A2pm->A2pm) (periplasm)
   Two linked disacharide pentapeptide murein units (uncrosslinked, middle of chain) -> D-Alanyl-D-alanine + Two disacharide linked murein units, pentapeptide corsslinked tripeptide (A2pm->A2pm) (middle of chain)  (periplasm)
   Genes: WP_025229120.1 or WP_038473307.1

7. Murein L,D-carboxypeptidase (murein5px3p) (periplasm), EC 3.4.17.13
   H2O + Two disacharide linked murein units, pentapeptide corsslinked tripeptide (A2pm->A2pm) (middle of chain) -> D-Alanyl-D-alanine + Two disacharide linked murein units, tripeptide crosslinked tripeptide (A2pm->A2pm) (middle of chain)  (periplasm)

8. Murein D,D-carboxypeptidase (murein5p5p) (periplasm), EC 3.4.16.4
   H2O + Two linked disacharide pentapeptide murein units (uncrosslinked, middle of chain) -> D-Alanine + Two linked disacharide pentapeptide and tetrapeptide murein units (uncrosslinked, middle of chain)  (periplasm)
   Genes: WP_025228300.1 or WP_025229108.1

9. Murein D,D-carboxypeptidase (murein5p4p) (periplasm), EC 3.4.16.4
   H2O + Two linked disacharide pentapeptide and tetrapeptide murein units (uncrosslinked, middle of chain) -> D-Alanine + Two linked disacharide tetrapeptide murein units (uncrosslinked, middle of chain)  (periplasm)
   Genes: WP_025228300.1 or WP_025229108.1

10. Murein polymerizing transglycosylase 2 (three linked units)
   Undecaprenyl-diphospho-N-acetylmuramoyl-(N-acetylglucosamine)-L-ala-D-glu-meso-2,6-diaminopimeloyl-D-ala-D-ala [cytosol] + Two linked disacharide pentapeptide murein units (uncrosslinked, middle of chain) [periplasm] -> H+ [cytosol] + Undecaprenyl diphosphate [cytosol] + Three linked disacharide pentapeptide murein units (uncrosslinked, middle of chain) [periplasm]
   Genes: WP_025229120.1

11. Murein crosslinking transpeptidase 1A:(A2pm->D-ala) (periplasm)
   Three linked disacharide pentapeptide murein units (uncrosslinked, middle of chain) -> 2 D-Alanine + Three disacharide linked murein units (pentapeptide crosslinked tetrapeptide (A2pm->D-ala) tetrapeptide corsslinked tetrapeptide (A2pm->D-ala)) (middle of chain)  (periplasm)
   Genes: WP_025229120.1 or WP_038473307.1

12. Murein D,D-carboxypeptidase (murein5px4px4p) (periplasm), EC 3.4.16.4
   H2O + Three disacharide linked murein units (pentapeptide crosslinked tetrapeptide (A2pm->D-ala) tetrapeptide corsslinked tetrapeptide (A2pm->D-ala)) (middle of chain) -> D-Alanine + Three disacharide linked murein units (tetrapeptide crosslinked tetrapeptide (A2pm->D-ala) & tetrapeptide corsslinked tetrapeptide (A2pm->D-ala)) (middle of chain)  (periplasm)
   Genes: WP_025228300.1 or WP_025229108.1

Genes: WP_025229417.1, WP_025229120.1, WP_038473307.1, WP_025228300.1, WP_025229108.1, WP_025227978.1

Subsystem: Murein Biosynthesis